Pathway: Osteoclast differentiation - Pteropus vampyrus (large flying fox)
KEGG pathway pvp04380
Organism: Pteropus vampyrus (large flying fox) (Eukaryotes > Animals > Mammals > Chiroptera)
Projected from a reference pathway through KEGG orthologs, so not all of it need apply to this organism.
Class: Organismal Systems > Development and regeneration

The osteoclasts, multinucleared cells originating from the hematopoietic monocyte-macrophage lineage, are responsible for bone resorption. Osteoclastogenesis is mainly regulated by signaling pathways activated by RANK and immune receptors, whose ligands are expressed on the surface of osteoblasts. Signaling from RANK changes gene expression patterns through transcription factors like NFATc1 and characterizes the active osteoclast.

Interactions and regulation (reference wiring, genes placed by orthology):
* Key: -> activation, -| inhibition, => induced expression, =| repressed expression, --- binding, -+- dissociation, ..> indirect effect, -/- lost interaction, ... state change.
* CSF1 -> CSF1R
* CSF1R -> GRB2; PIK3R2 group (PIK3R2, PIK3R1, PIK3CD, PIK3CA, PIK3CB, 105297140 [PIK3R1_2_3]) (indirect effect)
* GRB2 -> MAPK1/MAPK3 (indirect effect)
* PIK3R2 group -> AKT3/AKT1/105300159 [AKT] (indirect effect)
* IFNG -> IFNGR1/IFNGR2
* IFNGR1/IFNGR2 -> STAT1 (indirect effect)
* STAT1 -| TRAF6/TRAF2 (indirect effect)
* TRAF6/TRAF2 -> the complex of MAP3K7 + TAB1/TAB2
* TRAF6/TRAF2 --- LCK/FYN; GAB2
* TRAF6/TRAF2 -> RAC1; MAP3K14 (indirect effect)
* LCK/FYN -> PIK3R2 group (indirect effect)
* MAP3K14 -> CHUK (phosphorylation)
* CHUK -> RELB/NFKB2 (phosphorylation)
* RELB/NFKB2 => NFATC1; IFNB1
* GAB2 --- PLCG2
* RAC1 -> NOX1 group (NOX1, NCF2, NCF1, NCF4, 105299919 [CYBA], 105310426 [NCF4])
* IL1A/IL1B -> IL1R1
* IL1R1 -> TRAF6/TRAF2 (indirect effect)
* CYLD -| TRAF6/TRAF2
* CYLD --- SQSTM1
* SQSTM1 --- TRAF6/TRAF2
* TNF -> TNFRSF1A
* TNFRSF1A -> TRAF6/TRAF2
* TGFB1/TGFB2 -> TGFBR1/TGFBR2
* TNFRSF11B -| TNFSF11
* TNFSF11 -> TNFRSF11A
* TNFRSF11A -> TRAF6/TRAF2
* TNFRSF11A -> BTK/TEC (indirect effect)
* TNFRSF11A -> 105309973 [FCGR1A]/105303406 [FCGR2B]/105303404 [FCGR3]; TYROBP (phosphorylation, indirect effect)
* BTK/TEC -> PLCG2 (phosphorylation)
* BTK/TEC --- BLNK/LCP2
* BLNK/LCP2 --- PLCG2
* FHL2 -| TRAF6/TRAF2
* MAP3K7 -> MAP2K1; MAP2K6; MAP2K7 (phosphorylation, indirect effect)
* MAP3K7 -> IKBKB (phosphorylation)
* IKBKB phosphorylates NFKBIA
* NFKBIA -+- NFKB1/RELA
* NFKB1/RELA => NFATC1; IFNB1
* MAP2K6 -> MAPK14/MAPK13/105308283 [P38] (phosphorylation)
* MAPK14/MAPK13/105308283 [P38] -> FOS group (FOS, FOSL1, FOSL2, FOSB, JUN, JUNB) (phosphorylation)
* FOS group => NFATC1; IFNB1; CTSK; ACP5; CALCR; ITGB3
* MAP2K7 -> MAPK8/MAPK10/MAPK9 (phosphorylation)
* MAPK8/MAPK10/MAPK9 -> FOS group (phosphorylation)
* the complex of OSCAR group (OSCAR, 105304926 [LILR], 105309483 [LILR], 105309484 [LILR]) + 105309973 [FCGR1A]/105303406 [FCGR2B]/105303404 [FCGR3] --- SYK
* SYK -> BLNK/LCP2 (phosphorylation)
* the complex of TREM2/105298197 [SIRPA_B1_G]/105308534 [SIRPA_B1_G] + TYROBP --- SYK
* Hydrogen peroxide -> MAPK14/MAPK13/105308283 [P38]; MAPK8/MAPK10/MAPK9 (indirect effect)
* PPP3CB group (PPP3CB, PPP3CA, PPP3CC, PPP3R1, PPP3R2) -> NFATC1 (dephosphorylation)
* NFATC1 => CTSK; ACP5; CALCR; ITGB3
* IFNB1 -> IFNAR1/IFNAR2
* IFNAR1/IFNAR2 --- JAK1/TYK2
* JAK1/TYK2 -> STAT1/STAT2 (phosphorylation)
* STAT1/STAT2 --- IRF9
* IRF9 -| FOS (indirect effect)
* SOCS1/SOCS3 --- JAK1/TYK2
* CAMK4 -> CREB1 (phosphorylation)
* CREB1 => CTSK; ACP5; CALCR; ITGB3; FOS
* PPARG => FOS

Genes:
* NCF4 (105288306): neutrophil cytosol factor 4 [K08012]
* TREM2 (105288418): triggering receptor expressed on myeloid cells 2 isoform X1 [K14378]
* PPP3CB (105288852): serine/threonine-protein phosphatase 2B catalytic subunit beta isoform isoform X1 [K04348; EC 3.1.3.16]
* MAPK8 (105288933): mitogen-activated protein kinase 8 isoform X1 [K04440; EC 2.7.11.24]
* ATP2A2 (105289209): sarcoplasmic/endoplasmic reticulum calcium ATPase 2 [K05853; EC 7.2.2.10]
* STAT1 (105289309): signal transducer and activator of transcription 1-alpha/beta [K11220]
* MAPK1 (105289326): mitogen-activated protein kinase 1 isoform X2 [K04371; EC 2.7.11.24]
* TAB2 (105289440): TGF-beta-activated kinase 1 and MAP3K7-binding protein 2 isoform X1 [K04404]
* IFNGR1 (105289469): interferon gamma receptor 1 [K05132]
* MAPK10 (105289628): mitogen-activated protein kinase 10 [K04440; EC 2.7.11.24]
* PLCG2 (105289863): 1-phosphatidylinositol 4,5-bisphosphate phosphodiesterase gamma-2 [K05859; EC 3.1.4.11]
* SPI1 (105290035): transcription factor PU.1 [K09438]
* TRAF6 (105290063): TNF receptor-associated factor 6 [K03175; EC 2.3.2.27]
* LCK (105290574): tyrosine-protein kinase Lck isoform X1 [K05856; EC 2.7.10.2]
* SOCS1 (105290926): suppressor of cytokine signaling 1 [K04694]
* MITF (105291003): microphthalmia-associated transcription factor isoform X1 [K09455]
* ATP2A3 (105291989): sarcoplasmic/endoplasmic reticulum calcium ATPase 3 [K05853; EC 7.2.2.10]
* CYLD (105292083): ubiquitin carboxyl-terminal hydrolase CYLD [K08601; EC 3.4.19.12]
* TNFRSF11B (105292242): tumor necrosis factor receptor superfamily member 11B [K05148]
* TGFBR2 (105292451): TGF-beta receptor type-2 isoform X1 [K04388; EC 2.7.11.30]
* TNFRSF11A (105292754): tumor necrosis factor receptor superfamily member 11A [K05147]
* NFKB1 (105293029): nuclear factor NF-kappa-B p105 subunit isoform X1 [K02580]
* PPP3CA (105293031): serine/threonine-protein phosphatase 2B catalytic subunit alpha isoform isoform X1 [K04348; EC 3.1.3.16]
* GRB2 (105293353): growth factor receptor-bound protein 2 isoform X1 [K04364]
* SOCS3 (105293447): suppressor of cytokine signaling 3 [K04696]
* TEC (105293794): tyrosine-protein kinase Tec isoform X1 [K07364; EC 2.7.10.2]
* ITPR2 (105294112): inositol 1,4,5-trisphosphate receptor type 2 [K04959]
* CALCR (105294396): calcitonin receptor [K04576]
* RAC1 (105294623): LOW QUALITY PROTEIN: ras-related C3 botulinum toxin substrate 1 [K04392]
* NCF2 (105295040): neutrophil cytosol factor 2 [K08010]
* ITPR1 (105295171): inositol 1,4,5-trisphosphate receptor type 1 [K04958]
* FYN (105295260): tyrosine-protein kinase Fyn [K05703; EC 2.7.10.2]
* CAMK4 (105295473): calcium/calmodulin-dependent protein kinase type IV isoform X1 [K05869; EC 2.7.11.17]
* PPP3R1 (105295781): calcineurin subunit B type 1 [K06268]
* IFNGR2 (105295851): interferon gamma receptor 2 isoform X1 [K05133]
* IFNAR1 (105295861): interferon alpha/beta receptor 1 [K05130]
* TNFRSF1A (105295979): tumor necrosis factor receptor superfamily member 1A [K03158]
* NFATC2 (105296040): nuclear factor of activated T-cells, cytoplasmic 2 isoform X1 [K17332]
* TGFB2 (105296163): transforming growth factor beta-2 isoform X1 [K13376]
* TGFBR1 (105296245): TGF-beta receptor type-1 isoform X1 [K04674; EC 2.7.11.30]
* PPP3R2 (105296266): calcineurin subunit B type 2 [K06268]
* PPP3CC (105296533): serine/threonine-protein phosphatase 2B catalytic subunit gamma isoform isoform X1 [K04348; EC 3.1.3.16]
* PIK3R2 (105296605): phosphatidylinositol 3-kinase regulatory subunit beta [K02649]
* MAP3K7 (105297002): mitogen-activated protein kinase kinase kinase 7 [K04427; EC 2.7.11.25]
* 105297140: phosphatidylinositol 3-kinase regulatory subunit gamma isoform X1 [K02649]
* CSF1 (105297143): macrophage colony-stimulating factor 1 isoform X1 [K05453]
* FOSB (105297343): protein fosB [K09029]
* RELB (105297418): transcription factor RelB [K09253]
* GAB2 (105297599): GRB2-associated-binding protein 2 isoform X1 [K08091]
* RELA (105297999): transcription factor p65 [K04735]
* FOSL1 (105298000): fos-related antigen 1 [K04502]
* TAB1 (105298074): TGF-beta-activated kinase 1 and MAP3K7-binding protein 1 [K04403]
* 105298197: signal-regulatory protein alpha/beta1/gamma [K06551]
* JAK1 (105298360): tyrosine-protein kinase JAK1 isoform X1 [K11217; EC 2.7.10.2]
* CREB1 (105298404): cyclic AMP-responsive element-binding protein 1 isoform X1 [K05870]
* TNFSF11 (105298465): tumor necrosis factor ligand superfamily member 11 [K05473]
* TRAF2 (105298613): TNF receptor-associated factor 2 [K03173; EC 2.3.2.27]
* AKT3 (105298702): RAC-gamma serine/threonine-protein kinase isoform X1 [K04456; EC 2.7.11.1]
* IL1R1 (105298727): interleukin-1 receptor type 1 isoform X1 [K04386]
* FHL2 (105298742): four and a half LIM domains protein 2 isoform X2 [K14380]
* MAP2K6 (105298936): dual specificity mitogen-activated protein kinase kinase 6 [K04433; EC 2.7.12.2]
* PPARG (105299024): peroxisome proliferator-activated receptor gamma isoform X1 [K08530]
* FOSL2 (105299131): fos-related antigen 2 [K09030]
* FOS (105299213): proto-oncogene c-Fos [K04379]
* LCP2 (105299314): lymphocyte cytosolic protein 2 [K07361]
* PIK3R1 (105299371): phosphatidylinositol 3-kinase regulatory subunit alpha isoform X3 [K02649]
* CSF1R (105299435): macrophage colony-stimulating factor 1 receptor [K05090; EC 2.7.10.1]
* NCF1 (105299667): neutrophil cytosol factor 1 isoform X1 [K08011]
* 105299919: cytochrome b-245 light chain [K08009]
* SQSTM1 (105299974): sequestosome-1 isoform X1 [K14381]
* MAPK9 (105299978): mitogen-activated protein kinase 9 isoform X1 [K04440; EC 2.7.11.24]
* 105300159: RAC-beta serine/threonine-protein kinase isoform X2 [K04456; EC 2.7.11.1]
* SYK (105300248): tyrosine-protein kinase SYK isoform X1 [K05855; EC 2.7.10.2]
* IKBKB (105301022): inhibitor of nuclear factor kappa-B kinase subunit beta [K07209; EC 2.7.11.10]
* MAPK14 (105301035): mitogen-activated protein kinase 14 isoform X1 [K04441; EC 2.7.11.24]
* MAPK13 (105301036): mitogen-activated protein kinase 13 [K04441; EC 2.7.11.24]
* ITPR3 (105301042): inositol 1,4,5-trisphosphate receptor type 3 [K04960]
* IFNAR2 (105301255): interferon alpha/beta receptor 2 isoform X1 [K05131]
* IFNG (105301262): interferon gamma [K04687]
* BLNK (105301399): B-cell linker protein [K07371]
* IKBKG (105302532): NF-kappa-B essential modulator [K07210]
* STAT2 (105302576): signal transducer and activator of transcription 2 isoform X2 [K11221]
* NFATC1 (105303020): nuclear factor of activated T-cells, cytoplasmic 1 [K04446]
* NFKBIA (105303182): NF-kappa-B inhibitor alpha [K04734]
* 105303404: low affinity immunoglobulin gamma Fc region receptor III-B-like isoform X1 [K06463]
* 105303406: low affinity immunoglobulin gamma Fc region receptor II-b-like isoform X1 [K12560]
* JUN (105303436): transcription factor AP-1 [K04448]
* ITGB3 (105303446): integrin beta-3 isoform X1 [K06493]
* MAP3K14 (105303461): mitogen-activated protein kinase kinase kinase 14 [K04466; EC 2.7.11.25]
* CTSK (105303821): cathepsin K isoform X1 [K01371; EC 3.4.22.38]
* AKT1 (105303899): RAC-alpha serine/threonine-protein kinase [K04456; EC 2.7.11.1]
* IL1A (105303981): interleukin-1 alpha [K04383]
* IL1B (105303982): interleukin-1 beta [K04519]
* TMEM64 (105304156): transmembrane protein 64 [K26770]
* MAPK3 (105304566): mitogen-activated protein kinase 3 isoform X1 [K04371; EC 2.7.11.24]
* ATP2A1 (105304583): sarcoplasmic/endoplasmic reticulum calcium ATPase 1 [K05853; EC 7.2.2.10]
* CHUK (105304619): inhibitor of nuclear factor kappa-B kinase subunit alpha isoform X1 [K04467; EC 2.7.11.10]
* 105304926: leukocyte immunoglobulin-like receptor [K06512]
* TNF (105305325): tumor necrosis factor [K03156]
* TYK2 (105305596): non-receptor tyrosine-protein kinase TYK2 isoform X1 [K11219; EC 2.7.10.2]
* ACP5 (105305635): tartrate-resistant acid phosphatase type 5 [K14379; EC 3.1.3.2]
* TYROBP (105306662): TYRO protein tyrosine kinase-binding protein [K07992]
* JUNB (105307165): transcription factor jun-B [K09028]
* PIK3CD (105307215): phosphatidylinositol 4,5-bisphosphate 3-kinase catalytic subunit delta isoform isoform X1 [K00922; EC 2.7.1.153]
* PIK3CA (105307575): phosphatidylinositol 4,5-bisphosphate 3-kinase catalytic subunit alpha isoform [K00922; EC 2.7.1.153]
* MAP2K7 (105307700): dual specificity mitogen-activated protein kinase kinase 7 [K04431; EC 2.7.12.2]
* TGFB1 (105307945): transforming growth factor beta-1 [K13375]
* BTK (105308057): tyrosine-protein kinase BTK [K07370; EC 2.7.10.2]
* NOX1 (105308064): NADPH oxidase 1 isoform X2 [K08008]
* 105308283: mitogen-activated protein kinase 11 isoform X2 [K04441; EC 2.7.11.24]
* 105308534: signal-regulatory protein alpha/beta1/gamma [K06551]
* PIK3CB (105308956): phosphatidylinositol 4,5-bisphosphate 3-kinase catalytic subunit beta isoform isoform X2 [K00922; EC 2.7.1.153]
* IFNB1 (105309141): interferon beta [K05415]
* IRF9 (105309384): interferon regulatory factor 9 isoform X1 [K04693]
* OSCAR (105309465): osteoclast-associated immunoglobulin-like receptor [K14377]
* 105309483: leukocyte immunoglobulin-like receptor [K06512]
* 105309484: leukocyte immunoglobulin-like receptor [K06512]
* NFKB2 (105309663): nuclear factor NF-kappa-B p100 subunit isoform X1 [K04469]
* MAP2K1 (105309827): dual specificity mitogen-activated protein kinase kinase 1 isoform X1 [K04368; EC 2.7.12.2]
* 105309973: high affinity immunoglobulin gamma Fc receptor I-like isoform X1 [K06498]
* 105310426: neutrophil cytosol factor 4-like [K08012]

Compounds on the reference map, across all species:
Hydrogen peroxide; Calcium cation; D-myo-Inositol 1,4,5-trisphosphate

Related pathways:
* MAPK signaling pathway; Calcium signaling pathway; NF-kappa B signaling pathway; PI3K-Akt signaling pathway; JAK-STAT signaling pathway
